Peptidoglycan biosynthesis in unclassified Lachnospiraceae (metagenomic species pangenome msp_0365)
Subsystem of Gut microbiome atlas model msp_0365, a genome-scale metabolic model of unclassified Lachnospiraceae (metagenomic species pangenome msp_0365). It holds 8 reactions.
The model file names no subsystems; reactions are grouped by the subsystem or pathway that their identifiers have in BiGG, VMH, KEGG or MetaCyc, so a group may be only a fragment of its pathway.

reaction | equation | compartment | EC | gene rule | PMID
rxn03140: UDP-N-acetylmuramoyl-L-alanyl-D-glutamyl-L-lysine:alanyl-D-alanine | ATP + Ala-Ala + UDP-N-acetylmuramoyl-L-alanyl-D-glutamyl-L-lysine -> ADP + Phosphate + H+ + UDP-N-acetylmuramoyl-L-alanyl-D-glutamyl-L-lysyl-D-alanyl-D-alanine | cytosol | 6.3.2.10 | - | -
rxn03141: UDP-N-acetylmuramoyl-L-alanyl-D-glutamyl-L-lysine:alanyl-D-alanine | ATP + Ala-Ala + UDP-N-acetylmuramoyl-L-alanyl-gamma-D-glutamyl-L-lysine -> ADP + Phosphate + H+ + UDPMurAc(oyl-L-Ala-D-gamma-Glu-L-Lys-D-Ala-D-Ala) | cytosol | 6.3.2.10 | - | -
rxn03903: UDPMurAc(oyl-L-Ala-D-gamma-Glu-L-Lys-D-Ala-D-Ala):undecaprenyl- | Undecaprenylphosphate + UDPMurAc(oyl-L-Ala-D-gamma-Glu-L-Lys-D-Ala-D-Ala) <-> UMP + MurAc(oyl-L-Ala-D-gamma-Glu-L-Lys-D-Ala-D-Ala)-diphospho- undecaprenol | cytosol | 2.7.8.13 | - | -
rxn03904: UDPMurAc(oyl-L-Ala-D-gamma-Glu-L-Lys-D-Ala-D-Ala):undecaprenyl- | Undecaprenylphosphate + UDP-N-acetylmuramoyl-L-alanyl-D-glutamyl-6-carboxy-L-lysyl-D-alanyl- D-alanine <-> UMP + Undecaprenyl-diphospho-N-acetylmuramoyl-L-alanyl-D-glutamyl-meso-2-6-diaminopimeloyl-D-alanyl-D-alanine | cytosol | 2.7.8.13 | - | -
rxn03408: UDP-N-acetylglucosamine-N-acetylmuramyl-(pentapeptide)pyrophosphoryl-undecaprenol N-acetylglucosamine transferase | UDP-N-acetylglucosamine + Undecaprenyl-diphospho-N-acetylmuramoyl-L-alanyl-D-glutamyl-meso-2-6-diaminopimeloyl-D-alanyl-D-alanine <-> UDP + Undecaprenyl-diphospho-N-acetylmuramoyl--N-acetylglucosamine-L-ala-D-glu-meso-2-6-diaminopimeloyl-D-ala-D-ala | cytosol | 2.4.1.227 | - | -
rxn03933: UDP-N-acetylglucosamine-N-acetylmuramyl-(pentapeptide)pyrophosphoryl-undecaprenol N-acetylglucosamine transferase | UDP-N-acetylglucosamine + MurAc(oyl-L-Ala-D-gamma-Glu-L-Lys-D-Ala-D-Ala)-diphospho- undecaprenol <-> UDP + Undecaprenyl-diphospho-N-acetylmuramoyl-(N-acetylglucosamine)-L-alanyl-gamma-D-glutamyl-L-lysyl-D-alanyl-D-alanine | cytosol | 2.4.1.227 | - | -
rxn03407: Undecaprenyl-diphospho-N-acetylmuramoyl-(N-acetylglucosamine)- | ATP + NH3 + Undecaprenyl-diphospho-N-acetylmuramoyl-(N-acetylglucosamine)-L-alanyl-gamma-D-glutamyl-L-lysyl-D-alanyl-D-alanine -> ADP + Phosphate + H+ + Undecaprenyl-diphospho-N-acetylmuramoyl-(N-acetylglucosamine)-L-alanyl-D-isoglutaminyl-L-lysyl-D-alanyl-D-alanine | cytosol | 6.3.1.2 | - | -
rxn03901: Undecaprenyl-diphosphate phosphohydrolase | H2O + Bactoprenyl diphosphate -> Phosphate + H+ + Undecaprenylphosphate | cytosol | 3.6.1.27 | - | -